AMP biosynthesis via salvage pathway in Citrus unshiu

Class: Purine metabolism. Proteins placed by automatic annotation (unreviewed entries).

Sub-pathway: AMP from adenosine
Step 1 of 1: adenosine kinase (EC 2.7.1.20). Genes: CUMW_205700 (A0A2H5Q8C6)
  adenosine + ATP = AMP + ADP + H(+) [RHEA:20824]
